A KEGG organism pathway
Organism: Aethina tumida (small hive beetle) (Eukaryotes > Animals > Insects > Coleoptera)
Derived from the reference map by orthology, which does not show that the pathway is active here.

Reaction sequence 1
1. D-Galactose <=> alpha-D-Galactose (R10619, EC 5.1.3.3). Catalysed by aldose 1-epimerase: 109598145, 109598147.
2. alpha-D-Galactose => alpha-D-Galactose 1-phosphate. ATP + alpha-D-Galactose <=> ADP + alpha-D-Galactose 1-phosphate (R01092, EC 2.7.1.6). Catalysed by galactokinase: 109608309.
3. alpha-D-Galactose 1-phosphate + UDP-glucose <=> UDP-alpha-D-galactose + D-Glucose 1-phosphate. UDP-glucose + alpha-D-Galactose 1-phosphate <=> D-Glucose 1-phosphate + UDP-alpha-D-galactose (R00955, EC 2.7.7.12). Catalysed by UDPglucose--hexose-1-phosphate uridylyltransferase: 109595232.
4. UDP-alpha-D-galactose <=> UDP-glucose. UDP-glucose <=> UDP-alpha-D-galactose (R00291, EC 5.1.3.2). Catalysed by UDP-glucose 4-epimerase: 109598789.

Further reactions
* D-Galactose <=> Galactitol. D-Galactose + NADH + H+ <=> Galactitol + NAD+ (R01093, EC 1.1.1.21). Catalysed by aldehyde reductase: 109596988.
* D-Tagatose 6-phosphate <=> D-Tagatose 1,6-bisphosphate. D-Tagatose 6-phosphate + ATP <=> D-Tagatose 1,6-bisphosphate + ADP (R03236, EC 2.7.1.11). Catalysed by 6-phosphofructokinase 1: 109600060.
* D-Tagatose 6-phosphate <=> D-Tagatose 1,6-bisphosphate. CTP + D-Tagatose 6-phosphate <=> CDP + D-Tagatose 1,6-bisphosphate (R03237, EC 2.7.1.11). Catalysed by 6-phosphofructokinase 1: 109600060.
* D-Tagatose 6-phosphate <=> D-Tagatose 1,6-bisphosphate. UTP + D-Tagatose 6-phosphate <=> UDP + D-Tagatose 1,6-bisphosphate (R03238, EC 2.7.1.11). Catalysed by 6-phosphofructokinase 1: 109600060.
* D-Tagatose 6-phosphate <=> D-Tagatose 1,6-bisphosphate. ITP + D-Tagatose 6-phosphate <=> IDP + D-Tagatose 1,6-bisphosphate (R03239, EC 2.7.1.11). Catalysed by 6-phosphofructokinase 1: 109600060.
* D-Galactose <=> Galactitol. D-Galactose + NADPH + H+ <=> Galactitol + NADP+ (R01095, EC 1.1.1.21). Catalysed by aldehyde reductase: 109596988.
* alpha-D-Glucose <=> alpha-D-Glucose 6-phosphate. ATP + alpha-D-Glucose <=> ADP + alpha-D-Glucose 6-phosphate (R01786, EC 2.7.1.1). Catalysed by hexokinase: 109595360, 109595364, 109595372, 109595413.
* Sucrose => D-Glucose + D-Fructose. Sucrose + H2O <=> D-Fructose + D-Glucose (R00801, EC 3.2.1.20). Catalysed by alpha-glucosidase: 109594923; lysosomal alpha-glucosidase: 109598697.
* D-Glucose 1-phosphate <=> UDP-glucose. UTP + D-Glucose 1-phosphate <=> Diphosphate + UDP-glucose (R00289, EC 2.7.7.9). Catalysed by UTP--glucose-1-phosphate uridylyltransferase: 109609191, 109609238.
* D-Glucose 1-phosphate <=> alpha-D-Glucose 6-phosphate (R00959, EC 5.4.2.2). Catalysed by phosphoglucomutase: Pgm1 (109597801); phosphoglucomutase / phosphopentomutase: 109593922.

The pathway described above: Galactose metabolism - Aethina tumida (small hive beetle)
KEGG pathway atd00052
Class: Metabolism > Carbohydrate metabolism

Modules complete in this genome
* Galactose degradation, Leloir pathway, galactose => alpha-D-glucose-1P (M00632)
* UDP-Gal biosynthesis, Gal => UDP-Gal (M00554)
